Organism: Waltera intestinalis. Proteins placed by automatic annotation (unreviewed entries).

Sub-pathway: AMP from ADP
Step 1 of 1: adenylate kinase (EC 2.7.4.3). Genes: adk (FYJ59_10045, A0A6L5YLQ5)
  AMP + ATP = 2 ADP [RHEA:12973]

Sub-pathway: AMP from adenine
Step 1 of 1: adenine phosphoribosyltransferase (EC 2.4.2.7). Genes: apt (FYJ59_08305, A0A6L5YIY8)
  AMP + diphosphate = 5-phospho-alpha-D-ribose 1-diphosphate + adenine [RHEA:16609]

Pathway: AMP biosynthesis via salvage pathway (purine metabolism) in Waltera intestinalis.
